L-histidine degradation into L-glutamate in Leifsonia tongyongensis

Class: Amino-acid degradation. Proteins placed by automatic annotation (unreviewed entries).

Sub-pathway: N-formimidoyl-L-glutamate from L-histidine
Step 1 of 3: histidine ammonia-lyase (EC 4.3.1.3). Genes: hutH (G3T36_03035, A0A6L9XU83)
  L-histidine = trans-urocanate + NH4(+) [RHEA:21232]
Step 2 of 3: urocanate hydratase (EC 4.2.1.49). Genes: hutU (G3T36_03040, A0A6L9XV00)
  4-imidazolone-5-propanoate = trans-urocanate + H2O [RHEA:13101]
Step 3 of 3: imidazolonepropionase (EC 3.5.2.7). Genes: hutI (G3T36_03045, A0A6L9XTW6)
  4-imidazolone-5-propanoate + H2O = N-formimidoyl-L-glutamate [RHEA:23660]
